MapMan bin: DNA damage response > homologous recombination repair (HR) > single-strand annealing (SSA) pathway > protein factor (RAD51B)
Species: Hordeum vulgare
Database: MapMan bin assignment (PLAZA 5.0)
Identifier: 14.3.8.1
Parent bin: DNA damage response > homologous recombination repair (HR) > single-strand annealing (SSA) pathway

Genes assigned to this bin (1):
- Horvu_MOREX_1H01G076500
